Chlorella Ohadii GEM (fayazsoleymani/c_ohadii_GEM): reductive acetyl coenzyme A pathway I (homoacetogenic bacteria)
Organism: Chlorella ohadii
6 reactions and 4 genes.
The model file names no subsystems; reactions are grouped by the subsystem or pathway that their identifiers have in BiGG, VMH, KEGG or MetaCyc, so a group may be only a fragment of its pathway.

- phosphate + ADP + FORMYL-THF-GLU-N => formate + ATP + THF-GLU-N in the cytoplasm. formate--tetrahydrofolate ligase;formyltetrahydrofolate synthetase;formate:tetrahydrofolate ligase;formate:tetrahydropteroylpolyglutamate ligase;formate-tetrahydrofolate ligase (EC 6.3.4.3), encoded by KAI7838192.1.
- H+ + FORMYL-THF-GLU-N => 5-10-METHENYL-THF-GLU-N + H2O in the cytoplasm. methenyltetrahydrofolate cyclohydrolase;methenyl tetrahydrofolate cyclohydrolase;5,10-methenyl-tetrahydropteroyl-[gamma-Glu] 5-hydrolase (decyclizing);5,10-methenyltetrahydrofolate 5-hydrolase (decyclizing), encoded by KAI7838192.1 and KAI7845704.1.
- 5-10-METHENYL-THF-GLU-N + NADPH => METHYLENE-THF-GLU-N + NADP+ in the cytoplasm. NADP-dependent methylenetetrahydrofolate dehydrogenase;NADP+-dependent methylenetetrahydrofolate dehydrogenase;NADP-dependent methylene tetrahydrofolate dehydrogenase;5,10-methylenetetrahydrofolate:NADP+ oxidoreductase, encoded by KAI7838192.1 and KAI7845704.1.
- METHYLENE-THF-GLU-N + NADH + H+ => 5-METHYL-THF-GLU-N + NAD+ in the cytoplasm. 5,10-methylenetetrahydrofolate reductase;methylene tetrahydrofolate reductase (EC 1.5.1.20), encoded by KAI7836906.1.
- FORMYL-THF-GLU-N + H+ => H2O + 5-10-METHENYL-THF-GLU-N in the mitochondrion. methenyltetrahydrofolate cyclohydrolase;methenyl tetrahydrofolate cyclohydrolase;5,10-methenyl-tetrahydropteroyl-[gamma-Glu] 5-hydrolase (decyclizing);5,10-methenyltetrahydrofolate 5-hydrolase (decyclizing)_mitochondrion, encoded by KAI7845206.1.
- NADPH + 5-10-METHENYL-THF-GLU-N => NADP+ + METHYLENE-THF-GLU-N in the mitochondrion. NADP-dependent methylenetetrahydrofolate dehydrogenase;NADP+-dependent methylenetetrahydrofolate dehydrogenase;NADP-dependent methylene tetrahydrofolate dehydrogenase;5,10-methylenetetrahydrofolate:NADP+ oxidoreductase_mitochondrion, encoded by KAI7845206.1.

Genes: KAI7836906.1, KAI7838192.1, KAI7845704.1, KAI7845206.1